Valine, leucine, and isoleucine metabolism in Marinitoga hydrogenitolerans DSM 16785
Subsystem of EMBL GEMs Marinitoga hydrogenitolerans DSM 16785, a genome-scale metabolic model of Marinitoga hydrogenitolerans DSM 16785. It holds 7 reactions and 1 gene.
The model file names no subsystems; reactions are grouped by the subsystem or pathway that their identifiers have in BiGG, VMH, KEGG or MetaCyc, so a group may be only a fragment of its pathway.

- 2-Oxobutanoate + H+ + Pyruvate => (S)-2-Aceto-2-hydroxybutanoate + CO2 in the cytosol. 2-aceto-2-hydroxybutanoate synthase (EC 2.2.1.6), no gene assigned.
- (S)-2-Aceto-2-hydroxybutanoate + H+ + NADPH <=> (R)-2,3-Dihydroxy-3-methylpentanoate + NADP+ in the cytosol. Ketol-acid reductoisomerase (2-Acetolactate) (EC 1.1.1.86), no gene assigned.
- (R)-2,3-Dihydroxy-3-methylpentanoate => (S)-3-Methyl-2-oxopentanoate + H2O in the cytosol. Dihydroxy-acid dehydratase (2,3-dihydroxy-3-methylpentanoate) (EC 4.2.1.9), no gene assigned.
- 2-Oxoglutarate + L-Isoleucine <=> (S)-3-Methyl-2-oxopentanoate + L-Glutamate in the cytosol. Isoleucine transaminase (EC 2.6.1.42), encoded by WP_072863331.1.
- 2-Oxoglutarate + L-Leucine <=> 4-Methyl-2-oxopentanoate + L-Glutamate in the cytosol. Leucine transaminase (EC 2.6.1.67), encoded by WP_072863331.1.
- 2-Oxoglutarate + L-Valine <=> 3-Methyl-2-oxobutanoate + L-Glutamate in the cytosol. Valine transaminase (EC 2.6.1.6), encoded by WP_072863331.1.
- H2O + NAD+ + L-Valine <=> 3-Methyl-2-oxobutanoate + H+ + NADH + Ammonium in the cytosol. Valine dehydrogenase (EC 1.4.1.23, 1.4.1.9), no gene assigned.